L-methionine biosynthesis via salvage pathway in Parasitella parasitica

Class: Amino-acid biosynthesis. Proteins placed by automatic annotation (unreviewed entries).

Sub-pathway: S-methyl-5-thio-alpha-D-ribose 1-phosphate from S-methyl-5'-thioadenosine (phosphorylase route)
Step 1 of 1: S-methyl-5'-thioadenosine phosphorylase (EC 2.4.2.28). Genes: PARPA_02239.1 scaffold 3493 (A0A0B7N017)
  S-methyl-5'-thioadenosine + phosphate = 5-(methylsulfanyl)-alpha-D-ribose 1-phosphate + adenine [RHEA:11852]

Sub-pathway: L-methionine from S-methyl-5-thio-alpha-D-ribose 1-phosphate
Step 1 of 6: S-methyl-5-thioribose-1-phosphate isomerase (EC 5.3.1.23). Genes: PARPA_01381.1 scaffold 1359 (A0A0B7MSM1)
  5-(methylsulfanyl)-alpha-D-ribose 1-phosphate = 5-(methylsulfanyl)-D-ribulose 1-phosphate [RHEA:19989]
Step 2 of 6: methylthioribulose 1-phosphate dehydratase (EC 4.2.1.109). Genes: PARPA_09006.1 scaffold 35302 (A0A0B7NBI1)
  5-(methylsulfanyl)-D-ribulose 1-phosphate = 5-methylsulfanyl-2,3-dioxopentyl phosphate + H2O [RHEA:15549]
Step 3 of 6: acireductone synthase (EC 3.1.3.77). Genes: PARPA_00314.1 scaffold 610 (A0A0B7MUT5)
  5-methylsulfanyl-2,3-dioxopentyl phosphate + H2O = 1,2-dihydroxy-5-(methylsulfanyl)pent-1-en-3-one + phosphate [RHEA:21700]
Step 5 of 6: acireductone dioxygenase (Fe(2+)-requiring) (EC 1.13.11.54); acireductone dioxygenase (Ni(2+)-requiring) (EC 1.13.11.53). Genes: PARPA_10877.1 scaffold 41979 (A0A0B7NM23)
  1,2-dihydroxy-5-(methylsulfanyl)pent-1-en-3-one + O2 = 4-methylsulfanyl-2-oxobutanoate + formate + 2 H(+) [RHEA:24504]
  1,2-dihydroxy-5-(methylsulfanyl)pent-1-en-3-one + O2 = 3-(methylsulfanyl)propanoate + CO + formate + 2 H(+) [RHEA:14161]
